Histidine metabolism - Nitrospira japonica
KEGG pathway nja00340
Organism: Nitrospira japonica (Prokaryotes > Bacteria > Nitrospirota > Nitrospira)
Derived from the reference map by orthology, which does not show that the pathway is active here.
Class: Metabolism > Amino acid metabolism

[Histidine biosynthesis, PRPP => histidine (module M00026, partly present)]
1) 5-Phospho-alpha-D-ribose 1-diphosphate <=> 1-(5-Phospho-D-ribosyl)-ATP. 1-(5-Phospho-D-ribosyl)-ATP + Diphosphate <=> ATP + 5-Phospho-alpha-D-ribose 1-diphosphate (R01071, EC 2.4.2.17). Catalysed by ATP phosphoribosyltransferase: hisG (NSJP_2004); ATP phosphoribosyltransferase regulatory subunit: NSJP_0263.
2) 1-(5-Phospho-D-ribosyl)-ATP => Phosphoribosyl-AMP. 1-(5-Phospho-D-ribosyl)-ATP + H2O <=> Phosphoribosyl-AMP + Diphosphate (R04035, EC 3.6.1.31). Catalysed by phosphoribosyl-AMP cyclohydrolase / phosphoribosyl-ATP pyrophosphohydrolase: hisI (NSJP_3465).
3) Phosphoribosyl-AMP => 5-(5-Phospho-D-ribosylaminoformimino)-1-(5-phosphoribosyl)-imidazole-4-carboxamide. Phosphoribosyl-AMP + H2O <=> 5-(5-Phospho-D-ribosylaminoformimino)-1-(5-phosphoribosyl)-imidazole-4-carboxamide (R04037, EC 3.5.4.19). Catalysed by phosphoribosyl-AMP cyclohydrolase / phosphoribosyl-ATP pyrophosphohydrolase: hisI.
4) 5-(5-Phospho-D-ribosylaminoformimino)-1-(5-phosphoribosyl)-imidazole-4-carboxamide <=> N-(5'-Phospho-D-1'-ribulosylformimino)-5-amino-1-(5''-phospho-D-ribosyl)-4-imidazolecarboxamide (R04640, EC 5.3.1.16). Catalysed by phosphoribosylformimino-5-aminoimidazole carboxamide ribotide isomerase: hisA (NSJP_3467).
5) N-(5'-Phospho-D-1'-ribulosylformimino)-5-amino-1-(5''-phospho-D-ribosyl)-4-imidazolecarboxamide => D-erythro-1-(Imidazol-4-yl)glycerol 3-phosphate. N-(5'-Phospho-D-1'-ribulosylformimino)-5-amino-1-(5''-phospho-D-ribosyl)-4-imidazolecarboxamide + L-Glutamine <=> D-erythro-1-(Imidazol-4-yl)glycerol 3-phosphate + 1-(5'-Phosphoribosyl)-5-amino-4-imidazolecarboxamide + L-Glutamate (R04558, EC 4.3.2.10). Catalysed by imidazole glycerol-phosphate synthase subunit HisF: hisF (NSJP_3466); imidazole glycerol-phosphate synthase subunit HisH: hisH (NSJP_3469).
6) D-erythro-1-(Imidazol-4-yl)glycerol 3-phosphate => 3-(Imidazol-4-yl)-2-oxopropyl phosphate. D-erythro-1-(Imidazol-4-yl)glycerol 3-phosphate <=> 3-(Imidazol-4-yl)-2-oxopropyl phosphate + H2O (R03457, EC 4.2.1.19). Catalysed by imidazoleglycerol-phosphate dehydratase: hisB (NSJP_2006).
7) 3-(Imidazol-4-yl)-2-oxopropyl phosphate <=> L-Histidinol phosphate. L-Histidinol phosphate + 2-Oxoglutarate <=> 3-(Imidazol-4-yl)-2-oxopropyl phosphate + L-Glutamate (R03243, EC 2.6.1.9). Catalysed by histidinol-phosphate aminotransferase: hisC (NSJP_1474).
8) L-Histidinol phosphate => L-Histidinol. Reaction R03013. No gene is listed for this step.
9) L-Histidinol => L-Histidinal. L-Histidinol + NAD+ <=> L-Histidinal + NADH + H+ (R03012, EC 1.1.1.23). Catalysed by histidinol dehydrogenase: hisD (NSJP_2005).
10) L-Histidinal => L-Histidine. L-Histidinal + H2O + NAD+ <=> L-Histidine + NADH + H+ (R01163, EC 1.1.1.23). Catalysed by histidinol dehydrogenase: hisD.

[Further reactions]
  N-Formimino-L-glutamate <=> L-Glutamate. 5-Formiminotetrahydrofolate + L-Glutamate <=> Tetrahydrofolate + N-Formimino-L-glutamate (R02287, EC 2.1.2.5). Catalysed by glutamate formiminotransferase / formiminotetrahydrofolate cyclodeaminase: NSJP_0797.
  N-Methylhistamine => Methylimidazole acetaldehyde. N-Methylhistamine + H2O + Oxygen <=> Methylimidazole acetaldehyde + Ammonia + Hydrogen peroxide (R04674, EC 1.4.3.4). Catalysed by monoamine oxidase: NSJP_2584.
